Citrate cycle (TCA cycle) - Actinomyces israelii
KEGG pathway air00020
Organism: Actinomyces israelii (Prokaryotes > Bacteria > Actinomycetota > Actinomyces)
Genes are placed on KEGG's reference pathway by orthology. The organism may not use every step.
Class: Metabolism > Carbohydrate metabolism

[Citrate cycle (TCA cycle, Krebs cycle) (module M00009, complete in this genome)]
1. Acetyl-CoA + Oxaloacetate <=> Citrate. Citrate + CoA <=> Acetyl-CoA + H2O + Oxaloacetate (R00351, EC 2.3.3.1). Catalysed by citrate synthase: gltA2 (NCTC12972_00115).
2. Citrate <=> Isocitrate. Citrate <=> cis-Aconitate + H2O (R01325, EC 4.2.1.3). Catalysed by aconitate hydratase: acnA (NCTC12972_00952). Then: Isocitrate <=> cis-Aconitate + H2O (R01900, EC 4.2.1.3). Catalysed by aconitate hydratase: acnA. Alternatively: Citrate <=> Isocitrate (R01324, EC 4.2.1.3). Catalysed by aconitate hydratase: acnA.
3. Isocitrate => 2-Oxoglutarate. Isocitrate + NADP+ <=> Oxalosuccinate + NADPH + H+ (R01899, EC 1.1.1.42). Catalysed by isocitrate dehydrogenase: icd (NCTC12972_00264). Then: Oxalosuccinate <=> 2-Oxoglutarate + CO2 (R00268, EC 1.1.1.42). Catalysed by isocitrate dehydrogenase: icd. Alternatively: Isocitrate + NADP+ <=> 2-Oxoglutarate + CO2 + NADPH + H+ (R00267, EC 1.1.1.42). Catalysed by isocitrate dehydrogenase: icd.
4. 2-Oxoglutarate + Enzyme N6-(lipoyl)lysine => [Dihydrolipoyllysine-residue succinyltransferase] S-succinyldihydrolipoyllysine. 2-Oxoglutarate + Thiamin diphosphate <=> 3-Carboxy-1-hydroxypropyl-ThPP + CO2 (R00621, EC 1.2.4.2). Catalysed by multifunctional 2-oxoglutarate metabolism enzyme: kgd (NCTC12972_00272). Then: 3-Carboxy-1-hydroxypropyl-ThPP + Enzyme N6-(lipoyl)lysine <=> [Dihydrolipoyllysine-residue succinyltransferase] S-succinyldihydrolipoyllysine + Thiamin diphosphate (R03316, EC 1.2.4.2). Catalysed by multifunctional 2-oxoglutarate metabolism enzyme: kgd. Alternatively: 2-Oxoglutarate + Enzyme N6-(lipoyl)lysine <=> [Dihydrolipoyllysine-residue succinyltransferase] S-succinyldihydrolipoyllysine + CO2 (R01700, EC 1.2.4.2). Catalysed by multifunctional 2-oxoglutarate metabolism enzyme: kgd.
5. [Dihydrolipoyllysine-residue succinyltransferase] S-succinyldihydrolipoyllysine <=> Succinyl-CoA + Enzyme N6-(dihydrolipoyl)lysine. Succinyl-CoA + Enzyme N6-(dihydrolipoyl)lysine <=> CoA + [Dihydrolipoyllysine-residue succinyltransferase] S-succinyldihydrolipoyllysine (R02570, EC 2.3.1.61). Catalysed by multifunctional 2-oxoglutarate metabolism enzyme: kgd.
6. Enzyme N6-(dihydrolipoyl)lysine <=> Enzyme N6-(lipoyl)lysine. Enzyme N6-(dihydrolipoyl)lysine + NAD+ <=> Enzyme N6-(lipoyl)lysine + NADH + H+ (R07618, EC 1.8.1.4). Catalysed by dihydrolipoyl dehydrogenase: pdhD (NCTC12972_00735).
7. Succinyl-CoA <=> Succinate. ATP + Succinate + CoA <=> ADP + Orthophosphate + Succinyl-CoA (R00405, EC 6.2.1.5). Catalysed by succinyl-CoA synthetase alpha subunit: sucD (NCTC12972_00308); succinyl-CoA synthetase beta subunit: sucC (NCTC12972_00307).
8. Succinate <=> Fumarate. Quinone + Succinate <=> Hydroquinone + Fumarate (R02164, EC 1.3.5.1). Catalysed by succinate dehydrogenase flavoprotein subunit: frdA_1 (NCTC12972_00117), frdA_2 (NCTC12972_01388); succinate dehydrogenase iron-sulfur subunit: frdB_1 (NCTC12972_00116), frdB_2 (NCTC12972_01387); succinate dehydrogenase cytochrome b subunit: NCTC12972_00118, NCTC12972_01389.
9. Fumarate <=> (S)-Malate. (S)-Malate <=> Fumarate + H2O (R01082, EC 4.2.1.2). Catalysed by fumarate hydratase, class II: fumC-1 (NCTC12972_00373).
10. (S)-Malate <=> Oxaloacetate. (S)-Malate + NAD+ <=> Oxaloacetate + NADH + H+ (R00342, EC 1.1.1.37). Catalysed by malate dehydrogenase: mdh (NCTC12972_00315).

[Pyruvate oxidation, pyruvate => acetyl-CoA (module M00307, complete in this genome)]
1. Pyruvate + Thiamin diphosphate => 2-(alpha-Hydroxyethyl)thiamine diphosphate. Pyruvate + Thiamin diphosphate <=> 2-(alpha-Hydroxyethyl)thiamine diphosphate + CO2 (R00014, EC 1.2.4.1). Catalysed by pyruvate dehydrogenase E1 component: aceE (NCTC12972_00708).
2. 2-(alpha-Hydroxyethyl)thiamine diphosphate + Enzyme N6-(lipoyl)lysine <=> [Dihydrolipoyllysine-residue acetyltransferase] S-acetyldihydrolipoyllysine + Thiamin diphosphate (R03270, EC 1.2.4.1). Catalysed by pyruvate dehydrogenase E1 component: aceE.
3. [Dihydrolipoyllysine-residue acetyltransferase] S-acetyldihydrolipoyllysine <=> Acetyl-CoA + Enzyme N6-(dihydrolipoyl)lysine. Acetyl-CoA + Enzyme N6-(dihydrolipoyl)lysine <=> CoA + [Dihydrolipoyllysine-residue acetyltransferase] S-acetyldihydrolipoyllysine (R02569, EC 2.3.1.12). Catalysed by pyruvate dehydrogenase E2 component (dihydrolipoyllysine-residue acetyltransferase): dlaT (NCTC12972_00734).
  Alternative to steps 1-3: Pyruvate => Acetyl-CoA. Pyruvate + CoA + NAD+ <=> Acetyl-CoA + CO2 + NADH + H+ (R00209, EC 1.2.1.104). Catalysed by pyruvate dehydrogenase E1 component: aceE; dihydrolipoyl dehydrogenase: pdhD; pyruvate dehydrogenase E2 component (dihydrolipoyllysine-residue acetyltransferase): dlaT. Alternatively: 2 Reduced ferredoxin + Acetyl-CoA + CO2 + 2 H+ <=> 2 Oxidized ferredoxin + Pyruvate + CoA (R01196, EC 1.2.7.1). Catalysed by pyruvate ferredoxin oxidoreductase alpha subunit: porA (NCTC12972_00899); pyruvate ferredoxin oxidoreductase beta subunit: porB (NCTC12972_00898); pyruvate ferredoxin oxidoreductase gamma subunit: porC (NCTC12972_00900).
4. Enzyme N6-(dihydrolipoyl)lysine <=> Enzyme N6-(lipoyl)lysine. Reaction R07618 (pdhD), as in step 6 of module M00009.

[Further reactions]
  Oxaloacetate => Phosphoenolpyruvate. GTP + Oxaloacetate <=> GDP + Phosphoenolpyruvate + CO2 (R00431, EC 4.1.1.32). Catalysed by phosphoenolpyruvate carboxykinase (GTP): pckG_1 (NCTC12972_00577), pckG_2 (NCTC12972_01660).
  Oxaloacetate => Phosphoenolpyruvate. ITP + Oxaloacetate <=> IDP + Phosphoenolpyruvate + CO2 (R00726, EC 4.1.1.32). Catalysed by phosphoenolpyruvate carboxykinase (GTP): pckG_1, pckG_2.

[Modules complete in this genome]
  Citrate cycle, first carbon oxidation, oxaloacetate => 2-oxoglutarate (M00010)
  Citrate cycle, second carbon oxidation, 2-oxoglutarate => oxaloacetate (M00011)
  Citrate cycle (TCA cycle, Krebs cycle) (M00009)
  Pyruvate oxidation, pyruvate => acetyl-CoA (M00307)
